Pentose and glucuronate interconversions in Photobacterium angustum S14
Subsystem of AGORA2 Photobacterium angustum S14, a genome-scale metabolic model of Photobacterium angustum S14, version 2.01. It holds 4 reactions and 7 genes.
Reactions are grouped by the subsystem they have in other AGORA2 strains.

- D-ribulose 5-phosphate(2-) <-> D-Arabinose 5-phosphate in the cytoplasm. arabinose-5-phosphate isomerase (EC 5.3.1.13), encoded by Photobacterium_angustum_S14__.RAST.CDS.637.
- 2-Dehydro-3-deoxy-D-gluconate + ATP -> 2-Dehydro-3-deoxy-D-gluconate 6-phosphate + ADP + H+ in the cytoplasm. 2-dehydro-3-deoxygluconokinase (EC 2.7.1.178, 2.7.1.45), encoded by Photobacterium_angustum_S14__.RAST.CDS.2205 or Photobacterium_angustum_S14__.RAST.CDS.1862 or Photobacterium_angustum_S14__.RAST.CDS.1304.
- D-Altronate + NAD+ <-> H+ + NADH + D-Tagaturonate in the cytoplasm. tagaturonate reductase (EC 1.1.1.58), encoded by Photobacterium_angustum_S14__.RAST.CDS.1300.
- aldehydo-D-xylose <-> D-xylulose in the cytoplasm. xylose isomerase (EC 5.3.1.5), encoded by Photobacterium_angustum_S14__.RAST.CDS.3451 or Photobacterium_angustum_S14__.RAST.CDS.3452.

Genes: Photobacterium_angustum_S14__.RAST.CDS.637, Photobacterium_angustum_S14__.RAST.CDS.2205, Photobacterium_angustum_S14__.RAST.CDS.1862, Photobacterium_angustum_S14__.RAST.CDS.1304, Photobacterium_angustum_S14__.RAST.CDS.1300, Photobacterium_angustum_S14__.RAST.CDS.3451, Photobacterium_angustum_S14__.RAST.CDS.3452